Urea cycle in Saccharococcus thermophilus

Class: Nitrogen metabolism. Proteins placed by automatic annotation (unreviewed entries).

Sub-pathway: L-ornithine and urea from L-arginine
Step 1 of 1: arginase (EC 3.5.3.1). Genes: BDD39_000074 (A0A846MHB9)
  L-arginine + H2O = urea + L-ornithine [RHEA:20569]
